# Pag.A02G000655.1.v3.1
Organism: Populus alba x Populus glandulosa

Receptors in cell-cell communication lists:
1. Pag.A13G000823.1.v3.1: listed by PlantPhoneDB; from orthologs
2. Pag.B13G001220.2.v3.1: listed by PlantPhoneDB; from orthologs